# Solute transport > primary active transport > ABC superfamily > ABC2 family

Organism: Aquilegia oxysepala
Source: MapMan bin assignment (PLAZA 5.0)

Solute transport > primary active transport > ABC superfamily > ABC2 family > subfamily ABCA transporter (9):
Aqoxy1G00231 Aqoxy3G00715 Aqoxy3G00716 Aqoxy3G02228 Aqoxy3G02229 Aqoxy3G02376 Aqoxy3G04169 Aqoxy3G04276 Aqoxy7G00820

Solute transport > primary active transport > ABC superfamily > ABC2 family > subfamily ABCG transporter (31):
Aqoxy1G01183, Aqoxy6G00272, Aqoxy1G00228, Aqoxy4G03093, Aqoxy3G03858, Aqoxy2G01935, Aqoxy3G04356, Aqoxy4G00414, Aqoxy7G01929, Aqoxy3G01632, Aqoxy7G01892, Aqoxy7G01935, Aqoxy2G01802, Aqoxy7G01291, Aqoxy2G01781, Aqoxy5G02782, Aqoxy1G00229, Aqoxy1G01805, Aqoxy2G02544, Aqoxy6G00738, Aqoxy2G00380, Aqoxy3G03979, Aqoxy3G03969, Aqoxy6G00737, Aqoxy7G01448,
Aqoxy5G02783, Aqoxy2G02541, Aqoxy2G01353, Aqoxy6G00146, Aqoxy6G00739, Aqoxy4G02587

Identifier: 24.1.3.2
Parent bin: Solute transport > primary active transport > ABC superfamily
Child terms with annotated genes: Solute transport > primary active transport > ABC superfamily > ABC2 family > subfamily ABCA transporter (9); Solute transport > primary active transport > ABC superfamily > ABC2 family > subfamily ABCG transporter (31)
